Lipoate biosynthesis in Erythrobacter litoralis HTCC2594

Genome GCF_000013005.1 (Alphaproteobacteria); 2 of 3 orthologous groups present.

- LipA, Lipoate synthase (COG0320; EC 2.8.1.8): EL2594_RS06250 (WP_041685744.1, 317 aa)
  [[Fe-S] cluster scaffold protein carrying a second [4Fe-4S](2+) cluster] + N(6)-octanoyl-L-lysyl-[protein] + 2 oxidized [2Fe-2S]-[ferredoxin] + 2 S-adenosyl-L-methionine + 4 H(+) = [[Fe-S] cluster scaffold protein] + N(6)-[(R)-dihydrolipoyl]-L-lysyl-[protein] + 4 Fe(3+) + 2 hydrogen sulfide + 2 5'-deoxyadenosine + 2 L-methionine + 2 reduced [2Fe-2S]-[ferredoxin]
- LipB, Lipoate-protein ligase B (COG0321; EC 2.3.1.181): EL2594_RS00430 (WP_011413052.1, 219 aa)
  octanoyl-[ACP] + L-lysyl-[protein] = N(6)-octanoyl-L-lysyl-[protein] + holo-[ACP] + H(+)
Not found in this genome: LplA (COG0095)
